Toxoplasmosis - Petaurus breviceps papuanus (sugar glider)
KEGG pathway pbrv05145
Organism: Petaurus breviceps papuanus (sugar glider) (Eukaryotes > Animals > Mammals > other Metatheria)
Genes are placed on KEGG's reference pathway by orthology. The organism may not use every step.
Class: Human Diseases > Infectious disease: parasitic

[Interactions and regulation (reference wiring, genes placed by orthology)]
* IFNG binds IFNGR1/IFNGR2.
* IFNGR1/IFNGR2 binds JAK2/138164896 [JAK1]/138165128 [JAK1].
* JAK2/138164896 [JAK1]/138165128 [JAK1] activates STAT1 by phosphorylation.
* STAT1 activates CIITA.
* STAT1 induces expression of NOS2.
* CIITA induces expression of 138150025 [MHC2]/138150046 [MHC2].
* LY96 binds TLR4.
* TLR4 activates MYD88.
* MYD88 activates IRAK1/IRAK4.
* IRAK1/IRAK4 activates TRAF6.
* TRAF6 activates TAB1/TAB2.
* SOCS1 inhibits JAK2/138164896 [JAK1]/138165128 [JAK1] by binding.
* MAP2K3/MAP2K6 activates MAPK14 group (MAPK14, MAPK13, MAPK11, MAPK12) by phosphorylation.
* LAMC1 group (LAMC1, LAMB1, LAMA2, LAMA1, LAMA5, LAMA3, LAMA4, LAMB3, LAMB4, LAMC2, LAMC3) binds ITGA6/ITGB1.
* 138149979 [HSPA1_6_8]/138161323 [HSPA1_6_8] binds TLR2.
* TLR2 activates MYD88.
* CHUK/IKBKB/IKBKG phosphorylates NFKBIA/NFKBIB.
* NFKBIA/NFKBIB dissociates from NFKB1/RELA.
* NFKB1/RELA induces expression of NOS2, IL12A/IL12B, TNF, BCL2/BCL2L1 and XIAP/BIRC7/138155104 [BIRC2_3].
* XIAP/BIRC7/138155104 [BIRC2_3] inhibits CASP9 and CASP3/138167367 [CASP3].
* CASP9 activates CASP3/138167367 [CASP3].
* TNF binds TNFRSF1A.
* TNFRSF1A indirectly activates CASP8.
* CASP8 activates CASP3/138167367 [CASP3].
* CD40LG binds CD40.
* CD40 indirectly induces expression of IL12A/IL12B.
* GNAI3 group (GNAI3, GNAI2, GNAO1, 138175881 [GNAI], 138176031 [GNAI]) indirectly activates PIK3CG/PIK3R5.
* PIK3CG/PIK3R5 activates PDPK1 via Phosphatidylinositol-3,4,5-trisphosphate.
* PDPK1 activates AKT3/AKT2/AKT1 by phosphorylation.
* AKT3/AKT2/AKT1 inhibits BAD by phosphorylation.
* 138146538 [CYC] activates CASP9.
* PPIF activates 138161614 [CCR5].
* 138161614 [CCR5] activates GNAI3 group.
* GNAI3 group indirectly induces expression of IL12A/IL12B.
* ALOX5 is linked to Lipoxin A4 (relation type not given).
* IL10 binds IL10RA.
* IL10RA binds TYK2/138164896 [JAK1]/138165128 [JAK1].
* TYK2/138164896 [JAK1]/138165128 [JAK1] activates STAT3 by phosphorylation.
* STAT3 indirectly represses expression of IL12A/IL12B.

[Genes]
* ALOX5 (138148582): arachidonate 5-lipoxygenase [K00461; EC 1.13.11.34]
* BAD (138144806): Bcl-2-antagonist of cell death [K02158]
* BCL2 (138170732): apoptosis regulator Bcl-2 [K02161]
* CASP3 (138167346): caspase 3 [K02187; EC 3.4.22.56]
* 138167367: caspase 3 [K02187; EC 3.4.22.56]
* NFKB1 (138165627): nuclear factor NF-kappa-B p105 subunit [K02580]
* NFKBIB (138154121): NF-kappa-B inhibitor beta [K02581]
* TNF (138150294): tumor necrosis factor superfamily, member 2 [K03156]
* TNFRSF1A (138175627): tumor necrosis factor receptor superfamily member 1A [K03158]
* CD40 (138141841): tumor necrosis factor receptor superfamily member 5 [K03160]
* CD40LG (138150611): tumor necrosis factor ligand superfamily member 5 [K03161]
* TRAF6 (138163841): TNF receptor-associated factor 6 [K03175; EC 2.3.2.27]
* 138149979: heat shock 70 kDa protein 1-like [K03283]
* 138161323: heat shock cognate 71 kDa protein-like [K03283]
* 138161614: C-C chemokine receptor type 5-like [K04180]
* MAPK3 (138142603): (RefSeq) mitogen-activated protein kinase 3 isoform X1 [K04371; EC 2.7.11.24]
* MAPK1 (138171419): (RefSeq) mitogen-activated protein kinase 1 [K04371; EC 2.7.11.24]
* CASP8 (138146686): caspase 8 [K04398; EC 3.4.22.61]
* CASP9 (138154236): caspase 9 [K04399; EC 3.4.22.62]
* TAB1 (138173005): TAK1-binding protein 1 [K04403]
* TAB2 (138147301): TAK1-binding protein 2 [K04404]
* MAP2K3 (138158622): (RefSeq) dual specificity mitogen-activated protein kinase kinase 3 isoform X1 [K04432; EC 2.7.12.2]
* MAP2K6 (138152587): (RefSeq) dual specificity mitogen-activated protein kinase kinase 6 isoform X1 [K04433; EC 2.7.12.2]
* MAPK8 (138145585): (RefSeq) mitogen-activated protein kinase 8 isoform X1 [K04440; EC 2.7.11.24]
* MAPK9 (138153422): (RefSeq) mitogen-activated protein kinase 9 isoform X1 [K04440; EC 2.7.11.24]
* MAPK10 (138165197): (RefSeq) mitogen-activated protein kinase 10 isoform X1 [K04440; EC 2.7.11.24]
* MAPK14 (138150120): (RefSeq) mitogen-activated protein kinase 14 isoform X1 [K04441; EC 2.7.11.24]
* MAPK13 (138150124): (RefSeq) mitogen-activated protein kinase 13 isoform X1 [K04441; EC 2.7.11.24]
* MAPK11 (138173051): (RefSeq) mitogen-activated protein kinase 11 [K04441; EC 2.7.11.24]
* MAPK12 (138173052): (RefSeq) mitogen-activated protein kinase 12 isoform X1 [K04441; EC 2.7.11.24]
* JAK2 (138163233): (RefSeq) tyrosine-protein kinase JAK2 isoform X1 [K04447; EC 2.7.10.2]
* AKT3 (138143237): (RefSeq) RAC-gamma serine\/threonine-protein kinase [K04456; EC 2.7.11.1]
* AKT2 (138154252): (RefSeq) RAC-beta serine\/threonine-protein kinase [K04456; EC 2.7.11.1]
* AKT1 (138173755): (RefSeq) RAC-alpha serine\/threonine-protein kinase isoform X1 [K04456; EC 2.7.11.1]
* CHUK (138148571): (RefSeq) inhibitor of nuclear factor kappa-B kinase subunit alpha isoform X1 [K04467; EC 2.7.11.10]
* GNAO1 (138157019): guanine nucleotide-binding protein G(o) subunit alpha [K04534]
* BCL2L1 (138150445): Bcl-2-like 1 (apoptosis regulator Bcl-X) [K04570]
* GNAI3 (138162902): guanine nucleotide-binding protein G(i) subunit alpha [K04630]
* GNAI2 (138167068): guanine nucleotide-binding protein G(i) subunit alpha [K04630]
* 138175881: guanine nucleotide-binding protein G(i) subunit alpha [K04630]
* 138176031: guanine nucleotide-binding protein G(i) subunit alpha [K04630]
* IFNG (138156419): interferon gamma [K04687]
* STAT3 (138145962): signal transducer and activator of transcription 3 [K04692]
* SOCS1 (138159570): suppressor of cytokine signaling 1 [K04694]
* XIAP (138150635): E3 ubiquitin-protein ligase XIAP [K04725; EC 2.3.2.27]
* MYD88 (138158225): myeloid differentiation primary response protein MyD88 [K04729]
* IRAK1 (138177309): (RefSeq) interleukin-1 receptor-associated kinase 1 isoform X1 [K04730; EC 2.7.11.1]
* IRAK4 (138165861): (RefSeq) interleukin-1 receptor-associated kinase 4 [K04733; EC 2.7.11.1]
* NFKBIA (138156812): NF-kappa-B inhibitor alpha [K04734]
* RELA (138144857): transcription factor p65 [K04735]
* IFNGR1 (138153094): interferon gamma receptor 1 [K05132]
* IFNGR2 (138151446): interferon gamma receptor 2 [K05133]
* IL10RA (138145070): interleukin 10 receptor alpha [K05134]
* LY96 (138170655): lymphocyte antigen 96 [K05400]
* IL12A (138157732): interleukin 12A [K05406]
* IL12B (138172713): interleukin 12B [K05425]
* IL10 (138150950): interleukin 10 [K05443]
* LAMC1 (138150982): laminin, gamma 1 [K05635]
* LAMB1 (138176255): laminin, beta 1 [K05636]
* LAMA2 (138153300): laminin, alpha 1/2 [K05637]
* LAMA1 (138170386): laminin, alpha 1/2 [K05637]
* ITGB1 (138159995): integrin beta 1 [K05719]
* LAMA5 (138149487): laminin, alpha 3/5 [K06240]
* LAMA3 (138170457): laminin, alpha 3/5 [K06240]
* LAMA4 (138152932): laminin, alpha 4 [K06241]
* LAMB3 (138151255): laminin, beta 3 [K06244]
* LAMB4 (138176258): laminin, beta 4 [K06245]
* LAMC2 (138150983): laminin, gamma 2 [K06246]
* LAMC3 (138147106): laminin, gamma 3 [K06247]
* PDPK1 (138176766): (RefSeq) 3-phosphoinositide-dependent protein kinase 1 [K06276; EC 2.7.11.1]
* ITGA6 (138155058): integrin alpha 6 [K06485]
* 138150025: H-2 class II histocompatibility antigen, E-U alpha chain-like [K06752]
* 138150046: class II histocompatibility antigen, M beta 1 chain [K06752]
* IKBKB (138152084): (RefSeq) inhibitor of nuclear factor kappa-B kinase subunit beta isoform X1 [K07209; EC 2.7.11.10]
* IKBKG (138142668): (RefSeq) NF-kappa-B essential modulator isoform X1 [K07210]
* CIITA (138159504): (RefSeq) MHC class II transactivator isoform X1 [K08060; EC 2.7.11.1]
* 138146538: cytochrome c-like [K08738]
* PPIF (138146437): peptidyl-prolyl isomerase F (cyclophilin D) [K09565; EC 5.2.1.8]
* TLR2 (138175169): toll-like receptor 2 [K10159]
* TLR4 (138150398): toll-like receptor 4 [K10160]
* 138164896: tyrosine-protein kinase JAK1-like isoform X1 [K11217; EC 2.7.10.2]
* 138165128: tyrosine-protein kinase JAK1-like [K11217; EC 2.7.10.2]
* TYK2 (138157483): (RefSeq) non-receptor tyrosine-protein kinase TYK2 [K11219; EC 2.7.10.2]
* STAT1 (138147613): signal transducer and activator of transcription 1 [K11220]
* LDLR (138157456): low-density lipoprotein receptor [K12473]
* NOS2 (138162102): nitric-oxide synthase, inducible [K13241; EC 1.14.13.39]
* TGFB1 (138153908): transforming growth factor beta-1 [K13375]
* TGFB2 (138144641): transforming growth factor beta-2 [K13376]
* TGFB3 (138164261): transforming growth factor beta-3 [K13377]
* 138155104: baculoviral IAP repeat-containing protein 2-like isoform X1 [K16060]
* BIRC7 (138149505): baculoviral IAP repeat-containing protein 7/8 [K16061]
* PIK3CG (138176242): phosphatidylinositol-4,5-bisphosphate 3-kinase catalytic subunit gamma [K21289; EC 2.7.1.153]
* PIK3R5 (138149894): phosphoinositide-3-kinase regulatory subunit 5/6 [K21290]
